# Lipid metabolism > lipid degradation > triacylglycerol lipase activities > diacyl-/triacylglycerol lipase activities > lipase (LIP)

Organism: Petunia axillaris
Source: MapMan bin assignment (PLAZA 5.0)

Genes assigned to this bin (5):
Peaxi162Scf00152g00236, Peaxi162Scf00420g00451, Peaxi162Scf00423g00323, Peaxi162Scf00700g00145, Peaxi162Scf00881g00226

Identifier: 5.7.1.2.2
Parent bin: Lipid metabolism > lipid degradation > triacylglycerol lipase activities > diacyl-/triacylglycerol lipase activities
